RNA processing > RNA surveillance > non-canonical RNA decapping and decay > decapping nuclease (DXO1)
Durio zibethinus, MapMan bin assignment (PLAZA 5.0)

Identifier: 16.4.3.1
Parent bin: RNA processing > RNA surveillance > non-canonical RNA decapping and decay

Genes assigned to this bin (1):
- Duzib068G0986
